Biosynthesis of unsaturated fatty acids - Corynebacterium ramonii FRC0011
KEGG pathway cus01040
Organism: Corynebacterium ramonii FRC0011 (Prokaryotes > Bacteria > Actinomycetota > Corynebacterium)
Projected from a reference pathway through KEGG orthologs, so not all of it need apply to this organism.
Class: Metabolism > Lipid metabolism

Reactions
* Palmitoyl-CoA => Hexadecanoic acid. Palmitoyl-CoA + H2O <=> CoA + Hexadecanoic acid (R01274, EC 3.1.2.20). Catalysed by acyl-CoA thioesterase II: tesB (CulFRC11_1256).
* Links Stearoyl-CoA and Oleoyl-CoA. Stearoyl-CoA + NADPH + H+ + Oxygen <=> Oleoyl-CoA + NADP+ + 2 H2O (R12048, EC 1.14.19.-). Catalysed by NADPH-dependent stearoyl-CoA 9-desaturase: desA3 (CulFRC11_0578); stearoyl-CoA 9-desaturase NADPH oxidoreductase: CulFRC11_0577.
